Organism: Selaginella moellendorffii
Source: MapMan bin assignment (PLAZA 5.0)

Genes assigned to this bin (2):
- SMO139G0070
- SMO157G0011

MapMan bin: DNA damage response > nucleotide excision repair (NER) > global genome nucleotide excision repair (GG-NER) > DNA repair protein (XPC)
Identifier: 14.6.1.2
Parent bin: DNA damage response > nucleotide excision repair (NER) > global genome nucleotide excision repair (GG-NER)
